# RNA polymerase - Malaciobacter halophilus
KEGG pathway ahs03020
Organism: Malaciobacter halophilus (Prokaryotes > Bacteria > Campylobacterota > Malaciobacter)
Derived from the reference map by orthology, which does not show that the pathway is active here.
Class: Genetic Information Processing > Transcription

## Genes
* rpoB (AHALO_2214): DNA-directed RNA polymerase, beta subunit [K03043; EC 2.7.7.6]
* rpoC (AHALO_2213): DNA-directed RNA polymerase, beta' subunit [K03046; EC 2.7.7.6]
* rpoA (AHALO_1156): DNA-directed RNA polymerase, alpha subunit [K03040; EC 2.7.7.6]
* rpoZ (AHALO_0784): DNA-directed RNA polymerase, omega subunit [K03060; EC 2.7.7.6]
